Pathway: Nucleotide excision repair - Sporosarcina ureilytica
KEGG pathway surl03420
Organism: Sporosarcina ureilytica (Prokaryotes > Bacteria > Bacilli > Sporosarcina)
Genes are placed on KEGG's reference pathway by orthology. The organism may not use every step.
Class: Genetic Information Processing > Replication and repair

Genes:
BI350_00840: transcription-repair coupling factor [K03723; EC 5.6.2.4]
BI350_04440: excinuclease ABC subunit A [K03701]
BI350_04435: excinuclease ABC subunit B [K03702]
BI350_06935: excinuclease ABC subunit C [K03703]
BI350_03665: ATP-dependent DNA helicase PcrA [K03657; EC 5.6.2.4]
BI350_05425: DNA helicase UvrD [K03657; EC 5.6.2.4]
BI350_06610: DNA polymerase I [K02335; EC 2.7.7.7]
ligA (BI350_03670): DNA ligase (NAD(+)) LigA [K01972; EC 6.5.1.2]
